Organism: Acer truncatum
Source: MapMan bin assignment (PLAZA 5.0)

Genes assigned to this bin (2):
- Atru.chr5.815
- Atru.BG.73.p

MapMan bin: Protein modification > methylation > glutamate O-carboxy-methyltransferase
Identifier: 18.10.1
Parent bin: Protein modification > methylation
